# Protein biosynthesis > ribosome biogenesis > small ribosomal subunit (SSU) > SSU proteome > component RPS16

Organism: Lupinus albus
Source: MapMan bin assignment (PLAZA 5.0)

Genes assigned to this bin (5):
Lalb_Chr05g0219291, Lalb_Chr07g0189821, Lalb_Chr09g0328421, Lalb_Chr12g0208231, Lalb_Chr16g0384841

Identifier: 17.1.3.1.18
Parent bin: Protein biosynthesis > ribosome biogenesis > small ribosomal subunit (SSU) > SSU proteome
